Pathway: Fatty acid degradation - Desulfoglaeba alkanexedens
KEGG pathway dax00071
Organism: Desulfoglaeba alkanexedens (Prokaryotes > Bacteria > Thermodesulfobacteriota > Desulfoglaeba)
The steps and any description are KEGG's general ones. This genome's genes are matched to them by orthology.
Class: Metabolism > Lipid metabolism

beta-Oxidation (module M00087, partly present):
Step 1: Palmitoyl-CoA => trans-Hexadec-2-enoyl-CoA. Palmitoyl-CoA + FAD <=> trans-Hexadec-2-enoyl-CoA + FADH2 (R01279, EC 1.3.8.7). Catalysed by acyl-CoA dehydrogenase: FDQ92_13290.
Step 2: trans-Hexadec-2-enoyl-CoA <=> (S)-3-Hydroxyhexadecanoyl-CoA. (S)-3-Hydroxyhexadecanoyl-CoA <=> trans-Hexadec-2-enoyl-CoA + H2O (R04738, EC 4.2.1.17). Catalysed by 3-hydroxyacyl-CoA dehydrogenase / enoyl-CoA hydratase / 3-hydroxybutyryl-CoA epimerase: FDQ92_13120.
Step 3: (S)-3-Hydroxyhexadecanoyl-CoA <=> 3-Oxopalmitoyl-CoA. (S)-3-Hydroxyhexadecanoyl-CoA + NAD+ <=> 3-Oxopalmitoyl-CoA + NADH + H+ (R04737, EC 1.1.1.35). Catalysed by 3-hydroxyacyl-CoA dehydrogenase / enoyl-CoA hydratase / 3-hydroxybutyryl-CoA epimerase: FDQ92_13120.
Step 4: 3-Oxopalmitoyl-CoA <=> Tetradecanoyl-CoA + Acetyl-CoA. Reaction R03991. No gene is listed for this step.
Step 5: Tetradecanoyl-CoA => trans-Tetradec-2-enoyl-CoA. Tetradecanoyl-CoA + FAD <=> trans-Tetradec-2-enoyl-CoA + FADH2 (R03990, EC 1.3.8.7). Catalysed by acyl-CoA dehydrogenase: FDQ92_13290.
Step 6: trans-Tetradec-2-enoyl-CoA <=> (S)-3-Hydroxytetradecanoyl-CoA. (S)-3-Hydroxytetradecanoyl-CoA <=> trans-Tetradec-2-enoyl-CoA + H2O (R04740, EC 4.2.1.17). Catalysed by 3-hydroxyacyl-CoA dehydrogenase / enoyl-CoA hydratase / 3-hydroxybutyryl-CoA epimerase: FDQ92_13120.
Step 7: (S)-3-Hydroxytetradecanoyl-CoA <=> 3-Oxotetradecanoyl-CoA. (S)-3-Hydroxytetradecanoyl-CoA + NAD+ <=> 3-Oxotetradecanoyl-CoA + NADH (R04739, EC 1.1.1.35). Catalysed by 3-hydroxyacyl-CoA dehydrogenase / enoyl-CoA hydratase / 3-hydroxybutyryl-CoA epimerase: FDQ92_13120.
Step 8: 3-Oxotetradecanoyl-CoA <=> Lauroyl-CoA + Acetyl-CoA. Reaction R03858. No gene is listed for this step.
Step 9: Lauroyl-CoA => 2-trans-Dodecenoyl-CoA. Lauroyl-CoA + FAD <=> 2-trans-Dodecenoyl-CoA + FADH2 (R03857, EC 1.3.8.7). Catalysed by acyl-CoA dehydrogenase: FDQ92_13290.
Step 10: 2-trans-Dodecenoyl-CoA <=> (S)-3-Hydroxydodecanoyl-CoA. (S)-3-Hydroxydodecanoyl-CoA <=> 2-trans-Dodecenoyl-CoA + H2O (R04170, EC 4.2.1.17). Catalysed by 3-hydroxyacyl-CoA dehydrogenase / enoyl-CoA hydratase / 3-hydroxybutyryl-CoA epimerase: FDQ92_13120.
Step 11: (S)-3-Hydroxydodecanoyl-CoA <=> 3-Oxododecanoyl-CoA. (S)-3-Hydroxydodecanoyl-CoA + NAD+ <=> 3-Oxododecanoyl-CoA + NADH + H+ (R04741, EC 1.1.1.35). Catalysed by 3-hydroxyacyl-CoA dehydrogenase / enoyl-CoA hydratase / 3-hydroxybutyryl-CoA epimerase: FDQ92_13120.
Step 12: 3-Oxododecanoyl-CoA <=> Decanoyl-CoA + Acetyl-CoA. Reaction R04742. No gene is listed for this step.
Step 13: Decanoyl-CoA => trans-Dec-2-enoyl-CoA. Decanoyl-CoA + FAD <=> trans-Dec-2-enoyl-CoA + FADH2 (R04754, EC 1.3.8.7). Catalysed by acyl-CoA dehydrogenase: FDQ92_13290.
Step 14: trans-Dec-2-enoyl-CoA <=> (S)-Hydroxydecanoyl-CoA. (S)-Hydroxydecanoyl-CoA <=> trans-Dec-2-enoyl-CoA + H2O (R04744, EC 4.2.1.17). Catalysed by 3-hydroxyacyl-CoA dehydrogenase / enoyl-CoA hydratase / 3-hydroxybutyryl-CoA epimerase: FDQ92_13120.
Step 15: (S)-Hydroxydecanoyl-CoA <=> 3-Oxodecanoyl-CoA. Reaction R04743. No gene is listed for this step.
Step 16: 3-Oxodecanoyl-CoA <=> Octanoyl-CoA + Acetyl-CoA. Reaction R03778. No gene is listed for this step.
Step 17: Octanoyl-CoA => trans-Oct-2-enoyl-CoA. Octanoyl-CoA + FAD <=> trans-Oct-2-enoyl-CoA + FADH2 (R03777, EC 1.3.8.7). Catalysed by acyl-CoA dehydrogenase: FDQ92_13290.
Step 18: trans-Oct-2-enoyl-CoA <=> (S)-3-Hydroxyoctanoyl-CoA. (S)-3-Hydroxyoctanoyl-CoA <=> trans-Oct-2-enoyl-CoA + H2O (R04746, EC 4.2.1.17). Catalysed by 3-hydroxyacyl-CoA dehydrogenase / enoyl-CoA hydratase / 3-hydroxybutyryl-CoA epimerase: FDQ92_13120.
Step 19: (S)-3-Hydroxyoctanoyl-CoA <=> 3-Oxooctanoyl-CoA. (S)-3-Hydroxyoctanoyl-CoA + NAD+ <=> 3-Oxooctanoyl-CoA + NADH + H+ (R04745, EC 1.1.1.35). Catalysed by 3-hydroxyacyl-CoA dehydrogenase / enoyl-CoA hydratase / 3-hydroxybutyryl-CoA epimerase: FDQ92_13120.
Step 20: 3-Oxooctanoyl-CoA <=> Hexanoyl-CoA + Acetyl-CoA. Reaction R04747. No gene is listed for this step.
Step 21: Hexanoyl-CoA => trans-Hex-2-enoyl-CoA. Hexanoyl-CoA + FAD <=> trans-Hex-2-enoyl-CoA + FADH2 (R04751, EC 1.3.8.7). Catalysed by acyl-CoA dehydrogenase: FDQ92_13290.
Step 22: trans-Hex-2-enoyl-CoA <=> (S)-Hydroxyhexanoyl-CoA. (S)-Hydroxyhexanoyl-CoA <=> trans-Hex-2-enoyl-CoA + H2O (R04749, EC 4.2.1.17). Catalysed by 3-hydroxyacyl-CoA dehydrogenase / enoyl-CoA hydratase / 3-hydroxybutyryl-CoA epimerase: FDQ92_13120.
Step 23: (S)-Hydroxyhexanoyl-CoA <=> 3-Oxohexanoyl-CoA. (S)-Hydroxyhexanoyl-CoA + NAD+ <=> 3-Oxohexanoyl-CoA + NADH + H+ (R04748, EC 1.1.1.35). Catalysed by 3-hydroxyacyl-CoA dehydrogenase / enoyl-CoA hydratase / 3-hydroxybutyryl-CoA epimerase: FDQ92_13120.
Step 24: 3-Oxohexanoyl-CoA <=> Butanoyl-CoA + Acetyl-CoA. Acetyl-CoA + Butanoyl-CoA <=> CoA + 3-Oxohexanoyl-CoA (R01177, EC 2.3.1.9). Catalysed by acetyl-CoA C-acetyltransferase: FDQ92_13940, FDQ92_01695, FDQ92_14860, FDQ92_11340, FDQ92_12280, FDQ92_12470, FDQ92_12475, FDQ92_13115.
Step 25: Butanoyl-CoA => Crotonoyl-CoA. Butanoyl-CoA + FAD <=> FADH2 + Crotonoyl-CoA (R01175, EC 1.3.8.7). Catalysed by acyl-CoA dehydrogenase: FDQ92_13290.
Step 26: Crotonoyl-CoA <=> (S)-3-Hydroxybutanoyl-CoA. (S)-3-Hydroxybutanoyl-CoA <=> Crotonoyl-CoA + H2O (R03026, EC 4.2.1.17). Catalysed by 3-hydroxyacyl-CoA dehydrogenase / enoyl-CoA hydratase / 3-hydroxybutyryl-CoA epimerase: FDQ92_13120.
Step 27: (S)-3-Hydroxybutanoyl-CoA <=> Acetoacetyl-CoA. (S)-3-Hydroxybutanoyl-CoA + NAD+ <=> Acetoacetyl-CoA + NADH + H+ (R01975, EC 1.1.1.35). Catalysed by 3-hydroxyacyl-CoA dehydrogenase / enoyl-CoA hydratase / 3-hydroxybutyryl-CoA epimerase: FDQ92_13120.
Step 28: Acetoacetyl-CoA <=> Acetyl-CoA. 2 Acetyl-CoA <=> CoA + Acetoacetyl-CoA (R00238, EC 2.3.1.9). Catalysed by acetyl-CoA C-acetyltransferase: FDQ92_13940, FDQ92_01695, FDQ92_14860, FDQ92_11340, FDQ92_12280, FDQ92_12470, FDQ92_12475, FDQ92_13115.

Further reactions:
  Hexadecanoic acid <=> Palmitoyl-CoA. ATP + Hexadecanoic acid + CoA <=> AMP + Palmitoyl-CoA + Diphosphate (R01280, EC 6.2.1.3). Catalysed by long-chain-fatty-acid---CoA ligase: FDQ92_06665, FDQ92_10925.
  (S)-3-Hydroxybutanoyl-CoA <=> (R)-3-Hydroxybutanoyl-CoA (R03276, EC 5.1.2.3). Catalysed by 3-hydroxyacyl-CoA dehydrogenase / enoyl-CoA hydratase / 3-hydroxybutyryl-CoA epimerase: FDQ92_13120.
  Primary alcohol <=> Aldehyde. Primary alcohol + NAD+ <=> Aldehyde + NADH + H+ (R00623, EC 1.1.1.1). Catalysed by alcohol dehydrogenase, propanol-preferring: FDQ92_11975.

Modules complete in this genome:
  beta-Oxidation, acyl-CoA synthesis (M00086)
